CTP biosynthesis via de novo pathway in Flavobacterium bizetiae

Class: Pyrimidine metabolism. Proteins placed by automatic annotation (unreviewed entries).

Sub-pathway: UDP from UMP (UMPK route)
Step 1 of 1: UMP kinase (EC 2.7.4.22). Genes: pyrH (FLA105534_01698, A0A6J4GE99)
  UMP + ATP = UDP + ADP [RHEA:24400]

Sub-pathway: CTP from UDP
Step 2 of 2: CTP synthase (glutamine hydrolyzing) (EC 6.3.4.2). Genes: pyrG (FLA105534_04347, A0A6J4GUL2)
  UTP + L-glutamine + ATP + H2O = CTP + L-glutamate + ADP + phosphate + 2 H(+) [RHEA:26426]
  L-glutamine + H2O = L-glutamate + NH4(+) [RHEA:15889]
  UTP + NH4(+) + ATP = CTP + ADP + phosphate + 2 H(+) [RHEA:16597]
